Organism: Homo sapiens

Components:
NPEPPS (Puromycin-sensitive aminopeptidase, UniProt P55786)
LRRC8E (Volume-regulated anion channel subunit LRRC8E, UniProt Q6NSJ5)
LRRC8B (Volume-regulated anion channel subunit LRRC8B, UniProt Q6P9F7)
LRRC8D (Volume-regulated anion channel subunit LRRC8D, UniProt Q7L1W4)
LRRC8C (Volume-regulated anion channel subunit LRRC8C, UniProt Q8TDW0)

hu.MAP: huMAP3_13909.1
Evidence: machine learning method evidence used in automatic assertion (ECO:0008004)

Complex: Predicted complex LRRC8B-LRRC8C-LRRC8D-LRRC8E and others
Complex Portal accession: CPX-10571